Cell cycle > interphase > DNA replication > telomere replication > telomerase ribonucleoprotein complex
Galdieria sulphuraria, MapMan bin assignment (Mercator4 X4, Ensembl Plants 39)

Identifier: 13.2.2.5.1
Parent bin: Cell cycle > interphase > DNA replication > telomere replication
Child terms with annotated genes: Cell cycle > interphase > DNA replication > telomere replication > telomerase ribonucleoprotein complex > TERT reverse transcriptase protein component (1); Cell cycle > interphase > DNA replication > telomere replication > telomerase ribonucleoprotein complex > POT associated factor (1)

Cell cycle > interphase > DNA replication > telomere replication > telomerase ribonucleoprotein complex > TERT reverse transcriptase protein component (1):
Gasu_16190

Cell cycle > interphase > DNA replication > telomere replication > telomerase ribonucleoprotein complex > POT associated factor (1):
Gasu_18520
